Organism: Ploceus nigricollis. Proteins placed by automatic annotation (unreviewed entries).

Member: [heparan sulfate]-glucosamine N-sulfotransferase (EC 2.8.2.8). Genes: Ndst1 (PLONIG_R06051, A0A7L0YXG9)
  alpha-D-glucosaminyl-[heparan sulfate](n) + 3'-phosphoadenylyl sulfate = N-sulfo-alpha-D-glucosaminyl-[heparan sulfate](n) + adenosine 3',5'-bisphosphate + 2 H(+) [RHEA:21980]
Member: protein xylosyltransferase (EC 2.4.2.26). Genes: Xylt1 (PLONIG_R04754, A0A7L0Y4B5), Xylt2 (PLONIG_R00233, A0A7L0YWE3)
  L-seryl-[protein] + UDP-alpha-D-xylose = 3-O-(beta-D-xylosyl)-L-seryl-[protein] + UDP + H(+) [RHEA:50192]
Other members. Genes: Ndst2 (PLONIG_R10576, A0A7L0Y8A3), Ndst4 (PLONIG_R09519, A0A7L0YT20)

Pathway: heparan sulfate biosynthesis (glycan metabolism) in Ploceus nigricollis.
